# Ribosome biogenesis in eukaryotes - Ferroplasma acidiphilum
KEGG pathway fai03008
Organism: Ferroplasma acidiphilum (Prokaryotes > Archaea > Thermoplasmatota > Ferroplasma)
Genes are placed on KEGG's reference pathway by orthology. The organism may not use every step.
Class: Genetic Information Processing > Translation

Genes
FAD_0078: translation initiation factor 6 [K03264]
FAD_0167: ribonuclease P protein component 1 [K03538; EC 3.1.26.5]
FAD_0369: nucleolar GTP-binding protein [K06943]
FAD_0201: serine/threonine protein kinase [K07178; EC 2.7.11.1]
FAD_0427: 60S ribosomal export protein NMD3 [K07562]
nop10 (FAD_1657): H/ACA ribonucleoprotein complex subunit 3 [K11130]
nop5 (FAD_0187): nucleolar protein 56 [K14564]
FAD_0243: ribosome biogenesis protein [K14568; EC 2.1.1.260]
FAD_0038: ribosome maturation protein SDO1 [K14574]
FAD_0571: hypothetical protein [K18532; EC 2.7.4.3]
